Nicotinate and nicotinamide metabolism - Sus scrofa (pig)
KEGG pathway ssc00760
Organism: Sus scrofa (pig) (Eukaryotes > Animals > Mammals > Artiodactyla)
Projected from a reference pathway through KEGG orthologs, so not all of it need apply to this organism.
Class: Metabolism > Metabolism of cofactors and vitamins

[NAD biosynthesis, aspartate => quinolinate => NAD (module M00115, partly present)]
1) L-Aspartate => Iminoaspartate. L-Aspartate + NAD+ <=> Iminoaspartate + NADH + H+ (R07410, EC 1.4.1.21). Catalysed by aspartate dehydrogenase: ASPDH (100511638). Alternatively: L-Aspartate + NADP+ <=> Iminoaspartate + NADPH + H+ (R07407, EC 1.4.1.21). Catalysed by aspartate dehydrogenase: ASPDH.
2) Iminoaspartate => Quinolinate. Reaction R04292. No gene is listed for this step.
3) Quinolinate => Nicotinate D-ribonucleotide. Nicotinate D-ribonucleotide + Diphosphate + CO2 <=> Quinolinate + 5-Phospho-alpha-D-ribose 1-diphosphate (R03348, EC 2.4.2.19). Catalysed by nicotinate-nucleotide pyrophosphorylase (carboxylating): QPRT (100623339).
4) Nicotinate D-ribonucleotide <=> Deamino-NAD+. ATP + Nicotinate D-ribonucleotide <=> Diphosphate + Deamino-NAD+ (R03005, EC 2.7.7.1, 2.7.7.18). Catalysed by nicotinamide mononucleotide adenylyltransferase: NMNAT2 (100515332), NMNAT1 (102160928).
5) Deamino-NAD+ => NAD+. ATP + Deamino-NAD+ + L-Glutamine + H2O <=> AMP + Diphosphate + NAD+ + L-Glutamate (R00257, EC 6.3.5.1). Catalysed by NAD+ synthase (glutamine-hydrolysing): NADSYN1 (100516661).

[Further reactions]
Nicotinate D-ribonucleotide <=> Nicotinate. Nicotinate D-ribonucleotide + Diphosphate + ADP + Orthophosphate <=> Nicotinate + 5-Phospho-alpha-D-ribose 1-diphosphate + ATP + H2O + H+ (R01724, EC 6.3.4.21). Catalysed by nicotinate phosphoribosyltransferase: NAPRT (403161).
Nicotinate D-ribonucleotide => Nicotinate D-ribonucleoside. Nicotinate D-ribonucleotide + H2O <=> Nicotinate D-ribonucleoside + Orthophosphate (R03346, EC 3.1.3.5). Catalysed by 5'-nucleotidase: NT5C2 (100154612), NT5M (100513046), NT5C1A (100516203), NT5C1B (100516797), NT5DC4 (100517885), NT5C (100526240); 5'-nucleotidase: NT5E (100157995).
Nicotinate D-ribonucleoside <=> Nicotinate. Nicotinate D-ribonucleoside + Orthophosphate <=> Nicotinate + alpha-D-Ribose 1-phosphate + H+ (R02295, EC 2.4.2.1). Catalysed by purine-nucleoside phosphorylase: PNP (100157138).
Nicotinate D-ribonucleoside => Nicotinate D-ribonucleotide. Nicotinate D-ribonucleotide + ADP <=> Nicotinate D-ribonucleoside + ATP (R03347, EC 2.7.1.173). Catalysed by nicotinamide/nicotinate riboside kinase: NMRK1 (100518171), NMRK2 (100624588).
Deamino-NAD+ => Nicotinate D-ribonucleotide. Deamino-NAD+ + H2O <=> AMP + Nicotinate D-ribonucleotide (R03004, EC 3.6.1.22, 3.6.1.9). Catalysed by ectonucleotide pyrophosphatase/phosphodiesterase family member 1/3: ENPP1 (100037271), ENPP3 (100621671); NAD+ diphosphatase: NUDT12 (100512459), NUDT13 (106504089).
NAD+ => Nicotinamide. NAD+ + H2O <=> Nicotinamide + ADP-ribose (R00102, EC 3.2.2.6). Catalysed by ADP-ribosyl cyclase 1: CD38 (100511702); ADP-ribosyl cyclase 2: BST1 (100625942); NAD(+) hydrolase SARM1: SARM1 (100627920).
Nicotinamide => 1-Methylnicotinamide. S-Adenosyl-L-methionine + Nicotinamide + H+ <=> S-Adenosyl-L-homocysteine + 1-Methylnicotinamide (R01269, EC 2.1.1.1). Catalysed by nicotinamide N-methyltransferase: NNMT (100144485).
1-Methylnicotinamide => N1-Methyl-4-pyridone-5-carboxamide. 1-Methylnicotinamide + Oxygen + H2O <=> N1-Methyl-4-pyridone-5-carboxamide + Hydrogen peroxide + H+ (R04085, EC 1.2.3.1). Catalysed by aldehyde oxidase: AOX1 (100523701), AOX2 (100525616), AOX4 (100623394).
1-Methylnicotinamide => N1-Methyl-2-pyridone-5-carboxamide. 1-Methylnicotinamide + Oxygen + H2O <=> N1-Methyl-2-pyridone-5-carboxamide + Hydrogen peroxide + H+ (R08408, EC 1.2.3.1). Catalysed by aldehyde oxidase: AOX1, AOX2, AOX4.
NAD+ => Nicotinamide D-ribonucleotide. NAD+ + H2O <=> AMP + Nicotinamide D-ribonucleotide (R00103, EC 3.6.1.22, 3.6.1.9). Catalysed by ectonucleotide pyrophosphatase/phosphodiesterase family member 1/3: ENPP1, ENPP3; NAD+ diphosphatase: NUDT12, NUDT13.
Nicotinamide D-ribonucleotide <=> NAD+. ATP + Nicotinamide D-ribonucleotide <=> Diphosphate + NAD+ (R00137, EC 2.7.7.1, 2.7.7.18). Catalysed by nicotinamide mononucleotide adenylyltransferase: NMNAT2, NMNAT1.
NAD+ => NADP+. ATP + NAD+ <=> ADP + NADP+ (R00104, EC 2.7.1.23). Catalysed by NAD+ kinase: NADK2 (100515177), NADK (110261345).
NADP+ => Nicotinamide. NADP+ + Nicotinate <=> Nicotinamide + Nicotinic acid adenine dinucleotide phosphate (R00119, EC 2.4.99.20). Catalysed by ADP-ribosyl cyclase 1: CD38; ADP-ribosyl cyclase 2: BST1.
NAD+ => Nicotinamide. NAD+ + Histone N6-acetyl-L-lysine + H2O <=> Nicotinamide + Histone-L-lysine + O-Acetyl-ADP-ribose + H+ (R10633, EC 2.3.1.286). Catalysed by NAD-dependent protein deacetylase sirtuin 1: SIRT1 (751859); NAD-dependent protein deacetylase sirtuin 2: SIRT2 (100125964); NAD-dependent protein deacetylase sirtuin 3: SIRT3 (100125971); NAD-dependent protein deacetylase/lipoamidase sirtuin 4: SIRT4 (100125349); NAD-dependent protein deacetylase sirtuin 5: SIRT5 (100125966); NAD-dependent protein deacetylase sirtuin 6: SIRT6 (100126274); NAD-dependent protein deacetylase sirtuin 7: SIRT7 (100125965).
NAD+ => Nicotinamide. NAD+ + Protein N6-acetyl-L-lysine + H2O <=> Nicotinamide + Protein lysine + O-Acetyl-ADP-ribose + H+ (R10634, EC 2.3.1.286). Catalysed by NAD-dependent protein deacetylase sirtuin 1: SIRT1; NAD-dependent protein deacetylase sirtuin 2: SIRT2; NAD-dependent protein deacetylase sirtuin 3: SIRT3; NAD-dependent protein deacetylase/lipoamidase sirtuin 4: SIRT4; NAD-dependent protein deacetylase sirtuin 5: SIRT5; NAD-dependent protein deacetylase sirtuin 6: SIRT6; NAD-dependent protein deacetylase sirtuin 7: SIRT7.
NAD+ <=> NADP+. NADPH + NAD+ + H+ <=> NADP+ + NADH + H+ (R13176, EC 7.1.1.1). Catalysed by proton-translocating NAD(P)+ transhydrogenase: NNT (100526144).
Nicotinamide D-ribonucleotide <=> Nicotinamide. Nicotinamide D-ribonucleotide + Diphosphate <=> Nicotinamide + 5-Phospho-alpha-D-ribose 1-diphosphate (R01271, EC 2.4.2.12). Catalysed by nicotinamide phosphoribosyltransferase: NAMPT (595123).
Nicotinamide D-ribonucleotide => Nicotinamide-beta-riboside. Nicotinamide D-ribonucleotide + H2O <=> Nicotinamide-beta-riboside + Orthophosphate (R02323, EC 3.1.3.5). Catalysed by 5'-nucleotidase: NT5C2, NT5M, NT5C1A, NT5C1B, NT5DC4, NT5C; 5'-nucleotidase: NT5E.
Nicotinamide-beta-riboside <=> Nicotinamide. Nicotinamide-beta-riboside + Orthophosphate <=> Nicotinamide + alpha-D-Ribose 1-phosphate (R02294, EC 2.4.2.1). Catalysed by purine-nucleoside phosphorylase: PNP.
Nicotinamide-beta-riboside => Nicotinamide D-ribonucleotide. ATP + Nicotinamide-beta-riboside <=> ADP + Nicotinamide D-ribonucleotide (R02324, EC 2.7.1.22). Catalysed by nicotinamide/nicotinate riboside kinase: NMRK1, NMRK2.

[Modules complete in this genome]
NAD biosynthesis, tryptophan => quinolinate => NAD (M00912)
